secondary metabolism > isoprenoids > mevalonate pathway
Eucalyptus grandis, MapMan bin assignment (MapMan 3, Phytozome 201)

Identifier: 16.1.2
Parent bin: secondary metabolism > isoprenoids
Child terms with annotated genes: secondary metabolism > isoprenoids > mevalonate pathway > acetyl-CoA C-acyltransferase (2); secondary metabolism > isoprenoids > mevalonate pathway > HMG-CoA reductase (6); secondary metabolism > isoprenoids > mevalonate pathway > phosphomevalonate kinase (1); secondary metabolism > isoprenoids > mevalonate pathway > mevalonate diphosphate decarboxylase (2); secondary metabolism > isoprenoids > mevalonate pathway > isopentenyl pyrophosphate:dimethyllallyl pyrophosphate isomerase (2); secondary metabolism > isoprenoids > mevalonate pathway > geranyl diphosphate synthase (2); secondary metabolism > isoprenoids > mevalonate pathway > farnesyl pyrophosphate synthetase (1); secondary metabolism > isoprenoids > mevalonate pathway (1); secondary metabolism > isoprenoids > mevalonate pathway (1); secondary metabolism > isoprenoids > mevalonate pathway (1); secondary metabolism > isoprenoids > mevalonate pathway (1); secondary metabolism > isoprenoids > mevalonate pathway (1); secondary metabolism > isoprenoids > mevalonate pathway (1); secondary metabolism > isoprenoids > mevalonate pathway (1); secondary metabolism > isoprenoids > mevalonate pathway (1); secondary metabolism > isoprenoids > mevalonate pathway (1); secondary metabolism > isoprenoids > mevalonate pathway (1); secondary metabolism > isoprenoids > mevalonate pathway (1); secondary metabolism > isoprenoids > mevalonate pathway (1); secondary metabolism > isoprenoids > mevalonate pathway (1); secondary metabolism > isoprenoids > mevalonate pathway (1)

secondary metabolism > isoprenoids > mevalonate pathway > acetyl-CoA C-acyltransferase (2):
- LOC104456583 (acetyl-CoA acetyltransferase, cytosolic 1)
- XM_030626381.1

secondary metabolism > isoprenoids > mevalonate pathway > HMG-CoA reductase (6):
- LOC104450349 (3-hydroxy-3-methylglutaryl-coenzyme A reductase 1)
- EUGRSUZ_J02561
- EUGRSUZ_H05008
- LOC104419554 (3-hydroxy-3-methylglutaryl-coenzyme A reductase 1)
- LOC104415929 (3-hydroxy-3-methylglutaryl-coenzyme A reductase 1)
- LOC104415928 (3-hydroxy-3-methylglutaryl-coenzyme A reductase 1)

secondary metabolism > isoprenoids > mevalonate pathway > phosphomevalonate kinase (1):
- LOC104444277 (phosphomevalonate kinase, peroxisomal)

secondary metabolism > isoprenoids > mevalonate pathway > mevalonate diphosphate decarboxylase (2):
LOC104421719 LOC104454098

secondary metabolism > isoprenoids > mevalonate pathway > isopentenyl pyrophosphate:dimethyllallyl pyrophosphate isomerase (2):
LOC104456941, LOC104440342

secondary metabolism > isoprenoids > mevalonate pathway > geranyl diphosphate synthase (2):
EUGRSUZ_L03208, LOC104444863

secondary metabolism > isoprenoids > mevalonate pathway > farnesyl pyrophosphate synthetase (1):
- LOC104445569 (farnesyl pyrophosphate synthase 1)

secondary metabolism > isoprenoids > mevalonate pathway (1):
- mevalonate

secondary metabolism > isoprenoids > mevalonate pathway (1):
mevalonate-5-phosphate

secondary metabolism > isoprenoids > mevalonate pathway (1):
- mevalonate-5-pyrophosphate

secondary metabolism > isoprenoids > mevalonate pathway (1):
isopentenyl-pyrophoshate

secondary metabolism > isoprenoids > mevalonate pathway (1):
dimethylallyl-pyrophosphate

secondary metabolism > isoprenoids > mevalonate pathway (1):
- geranyl pyrophosphate

secondary metabolism > isoprenoids > mevalonate pathway (1):
- neryl pyrophosphate

secondary metabolism > isoprenoids > mevalonate pathway (1):
farnesyl pyrophosphate

secondary metabolism > isoprenoids > mevalonate pathway (1):
- sesquiterpene

secondary metabolism > isoprenoids > mevalonate pathway (1):
- squalene

secondary metabolism > isoprenoids > mevalonate pathway (1):
linaloyl pyrophosphate

secondary metabolism > isoprenoids > mevalonate pathway (1):
alpha-pinene

secondary metabolism > isoprenoids > mevalonate pathway (1):
- limonene

secondary metabolism > isoprenoids > mevalonate pathway (1):
- beta-pinene
